Organism: Nicotiana tomentosiformis
Source: PlantRegMap

Genes with the motif in their promoter (748):
LOC104086671, LOC104110682, LOC104120282, LOC104089511, LOC104109733, LOC104108962, LOC104118309, LOC104094092, LOC104105783, LOC104108034, TRNAV-AAC, TRNAF-GAA, LOC104111392, LOC104113298, LOC104090144, LOC104094093, LOC104119061, LOC104085766, LOC104114609, LOC104098387, LOC104092688, LOC104115903, LOC104091203, LOC104101140, LOC104101602,
LOC104093623, LOC104105405, LOC104110161, LOC104107103, LOC104099008, LOC104091898, LOC104100592, LOC104088370, LOC104116348, LOC104106039, LOC104103340, LOC104099493, LOC104084813, LOC104108911, LOC104093374, LOC104109779, LOC104117557, LOC104101594, LOC104105661, LOC104105150, LOC104109784, LOC104119390, LOC104091665, LOC104104116, LOC104092498,
LOC104118677, LOC104086396, LOC104112403, LOC104114641, LOC104120286, LOC104110976, LOC104102336, LOC104100719, LOC104086761, LOC104113004, LOC104102723, LOC104111330, LOC104086507, LOC104099190, LOC104098382, LOC104110105, LOC104101938, LOC104111605, LOC104097475, LOC104109264, LOC104101027, LOC104121018, LOC104120363, LOC104095025, LOC104100744,
LOC104117482, LOC104104283, LOC104095235, LOC104108132, LOC104112179, LOC104090556, LOC104111695, LOC104087709, LOC104107441, LOC104119663, LOC104116589, LOC104113822, LOC104098597, LOC104114186, LOC104085019, LOC104107159, LOC104118560, LOC104092878, LOC104113460, LOC104098588, LOC104091174, LOC104116875, LOC104101505, LOC104117093, LOC104111521,
LOC104117094, LOC104110454, LOC104118396, LOC104113302, LOC104118112, LOC104098728, LOC104088575, LOC104119370, LOC104106018, LOC104092086, LOC104116537, LOC104092365, LOC104095180, LOC104094293, LOC104110037, LOC104090453, LOC104104477, LOC104096057, LOC104092554, LOC104115471, LOC104097893, LOC104111186, LOC104098696, LOC104091556, LOC104084720,
LOC104089965, LOC104094742, LOC104089665, LOC104120147, LOC104115690, LOC104099664, LOC104085643, LOC104090736, LOC104093213, LOC104119113, LOC104099794, LOC104090272, LOC104089532, LOC104120557, LOC104097244, LOC104097288, LOC104097900, LOC104115573, LOC104121503, LOC104095005, LOC104114437, LOC104109129, LOC104119662, LOC104088044, LOC104094691,
LOC104091951, LOC104099999, LOC104106108, LOC104117013, LOC104104062, LOC104097278, LOC104117052, LOC104095392, LOC104088708, LOC104097346, LOC104108607, LOC104111685, LOC104091735, LOC104110330, LOC104102052, LOC104114700, LOC104092178, LOC104093657, LOC104101350, LOC104090770, LOC104120666, LOC104116756, LOC104121003, LOC104092097, LOC104096591,
LOC104101293, LOC104115699, LOC104091119, LOC104104909, LOC104121671, LOC104107922, LOC104096115, LOC104115997, LOC104115622, LOC104085122, LOC104102484, TRNAV-UAC, LOC104097396, LOC104084885, LOC104090012, LOC104115945, LOC104092606, LOC104097163, LOC104109964, LOC104113561, LOC104110020, LOC104085437, LOC104106063, LOC104114166, LOC104116716,
LOC104106635, LOC104106920, LOC104101569, LOC104108322, LOC104104739, LOC104102495, LOC104111513, LOC104102429, LOC104087908, LOC104104712, LOC104104532, LOC104105604, LOC104102944, LOC104097811, LOC104113159, LOC104110242, LOC104119713, LOC104094850, LOC104090599, LOC104093795, LOC104107053, LOC104110557, LOC104100330, LOC104086045, LOC104097201,
LOC104098771, LOC104121592, LOC104086126, LOC104114264, LOC104115361, LOC104117692, LOC104120402, LOC104110858, LOC104087707, LOC104109351, LOC104090514, LOC104103236, LOC104088354, LOC104085165, LOC104121031, LOC104107177, LOC104098263, LOC104084917, LOC104092184, LOC104104774, LOC104114938, LOC104084937, LOC104106072, LOC104119152, LOC104088203,
LOC104103293, LOC104119179, LOC104088747, LOC104117207, LOC104100098, LOC104086821, LOC104115268, LOC104116066, LOC104115024, LOC104108974, LOC104101164, LOC104086712, LOC104099107, LOC104106703, LOC104121631, LOC104109701, LOC104095896, LOC104091162, LOC104110900, LOC104120821, LOC104114277, LOC104098701, LOC104092151, LOC104111982, LOC104092735,
LOC104116219, LOC104098534, LOC104096787, LOC104107667, LOC104109553, LOC104114435, LOC104113157, LOC104088193, LOC104091064, LOC104114223, LOC104107709, LOC104101991, LOC104113222, LOC104106379, LOC104101353, LOC104090014, LOC104102610, LOC104119925, LOC104084712, LOC104097108, LOC104095218, LOC104086469, LOC104118164, LOC104116877, LOC104115145,
LOC104120481, LOC104111016, LOC104103932, LOC104089305, LOC104119655, LOC104101995, LOC104110924, LOC104107244, LOC104095431, LOC104093484, LOC104114510, LOC104117416, LOC104088164, LOC104103184, LOC104104755, LOC104085799, LOC104089859, LOC104096658, LOC104116403, LOC104085397, LOC104103270, LOC104117840, LOC104111446, LOC104089219, LOC104100718,
LOC104108605, LOC104119383, LOC104106435, LOC104117005, LOC104095032, LOC104117249, LOC104102417, LOC104098059, LOC104112016, LOC104099764, LOC104114944, LOC104114812, LOC104120950, LOC104088756, LOC104084489, LOC104097630, LOC104119648, LOC104087850, LOC104085119, LOC104105838, LOC104109588, LOC104116943, LOC104102910, LOC104101507, LOC104101689,
LOC104089776, LOC104103046, LOC104097608, LOC104103927, LOC104106886, LOC104110120, LOC104090207, LOC104091897, LOC104103231, LOC104091178, LOC104102033, LOC104121124, LOC104094306, LOC104121150, LOC104109165, LOC104093723, LOC104096170, LOC104085888, LOC104085847, LOC104116426, LOC104101827, LOC104112986, LOC104103768, LOC104097493, LOC104091535,
LOC104100061, LOC104113301, LOC104096873, LOC104110115, LOC104119432, LOC104098088, LOC104107161, LOC104092259, LOC104120386, LOC104099259, LOC104089885, LOC104120517, LOC104097809, LOC104095783, LOC104101091, LOC104114794, LOC104111620, LOC104095217, LOC104107500, TRNAE-CUC, LOC104110588, LOC104107375, LOC104114076, LOC104116602, LOC104117283,
LOC104106835, LOC104097142, LOC104088360, LOC104115675, LOC104084523, LOC104088529, LOC104109984, LOC104086766, LOC104097685, LOC104093239, LOC104117157, LOC104094072, LOC104110758, LOC104114789, LOC104107327, LOC104087856, LOC104104093, LOC104110962, LOC104105001, LOC104117337, LOC104104705, LOC104095131, LOC104113392, LOC104085916, LOC104116417,
LOC104085380, LOC104121558, LOC104111029, LOC104097207, LOC104107040, LOC104109692, LOC104084705, LOC104107908, LOC104096673, LOC104111912, LOC104099219, LOC104116757, LOC104094502, LOC104110984, LOC104086746, LOC104090483, LOC104107864, LOC104104188, LOC104087021, LOC104095454, LOC104090407, LOC104092590, LOC104109748, LOC104116650, LOC104112327,
LOC104113532, LOC104092391, LOC104098624, LOC104118196, LOC104093570, LOC104102341, LOC104101777, LOC104102586, LOC104115354, LOC104096466, LOC104101473, LOC104105468, LOC104091235, LOC104121642, LOC104098391, LOC104120056, LOC104086085, LOC104084661, LOC104116746, LOC104110889, LOC104091630, LOC104086601, LOC104093191, LOC104114171, LOC104117336,
LOC104096807, LOC104115279, LOC104116402, LOC104109960, LOC104087005, LOC104085071, LOC104102220, LOC104094619, LOC104106345, LOC104117698, LOC104092989, LOC104098480, LOC104085111, LOC104114443, LOC104105055, LOC104105218, LOC104091452, LOC104112743, LOC104115735, LOC104095682, LOC104111994, LOC104086497, LOC104087458, LOC104100812, LOC104107051,
LOC104118280, LOC104092586, LOC104117845, LOC104112435, LOC104093238, LOC104110775, LOC104087963, LOC104112437, LOC104114623, LOC104100889, LOC104105344, LOC104121562, LOC104112222, LOC104115082, LOC104116900, LOC104089721, LOC104113567, LOC104094185, LOC104099338, LOC104089899, LOC104116515, LOC104118865, LOC104113595, LOC104093990, LOC104096949,
LOC104111449, LOC104104652, LOC104107952, LOC104105324, LOC104090173, LOC104092602, LOC104099435, LOC104093133, LOC104094403, LOC104085251, LOC104112242, LOC104097093, LOC104102430, LOC104100193, LOC104113786, LOC104092849, LOC104096694, LOC104116694, LOC104101941, LOC104085057, LOC104111899, LOC104093454, LOC104119205, LOC104088920, LOC104098912,
LOC104110393, LOC104092303, LOC104100832, LOC104098626, LOC104089927, LOC104110227, LOC104109353, LOC104101631, LOC104113697, LOC104116525, TRNAG-GCC, LOC104091457, LOC104102478, LOC104115795, LOC104118071, LOC104111018, LOC104092706, LOC104108443, LOC104095418, LOC104092286, LOC104120171, LOC104088915, LOC104118334, LOC104086717, LOC104086051,
LOC104119077, LOC104087748, LOC104119379, LOC104107760, LOC104108039, LOC104110000, LOC104099567, LOC104094510, LOC104090541, LOC104112265, LOC104094874, LOC104094471, LOC104110432, LOC104105326, LOC104097222, LOC104111121, LOC104119377, LOC104117167, LOC104118710, LOC104104438, LOC104101470, LOC104117447, LOC104109160, LOC104099802, LOC104112379,
LOC104110390, LOC104090957, LOC104113107, LOC104091108, LOC104098762, LOC104107416, LOC104108456, LOC104096465, LOC104110095, LOC104090645, LOC104092910, LOC104085603, LOC104107032, LOC104119563, LOC104094788, LOC104117530, LOC104096983, LOC104098385, LOC104100708, LOC104096813, LOC104117948, LOC104090769, LOC104115765, LOC104098948, LOC104120829,
LOC104112744, LOC104106702, LOC104109713, LOC104085013, LOC104097421, LOC104119208, LOC104101134, LOC104121521, LOC104097985, LOC104104604, LOC104092564, LOC104100001, LOC104085579, LOC104104470, LOC104084842, LOC104116767, LOC104118337, LOC104090321, LOC104112741, LOC104104084, LOC104111219, LOC104102134, LOC104111347, LOC104115090, LOC104105194,
LOC104113291, LOC104085645, LOC104100190, LOC104087675, LOC104085077, LOC104117059, LOC104090656, LOC104105455, LOC104118451, LOC104106043, LOC104116043, LOC104089042, LOC104097136, LOC104102976, LOC104108904, LOC104115922, LOC104118654, LOC104085268, LOC104095800, LOC104104164, LOC104106988, LOC104092239, LOC104090558, LOC104121227, LOC104090140,
LOC104100067, LOC104084477, LOC104094668, LOC104121298, LOC104101223, LOC104116178, LOC104097236, LOC104092229, LOC104092387, LOC104087301, LOC104102280, LOC104115723, LOC104110839, LOC104096320, LOC104101923, LOC104119292, LOC104118304, LOC104094207, LOC104095725, LOC104112491, LOC104098835, LOC104115366, LOC104087741, LOC104121372, TRNAG-UCC,
LOC104094461, LOC104116087, TRNAN-GUU, LOC104091258, LOC104089855, LOC104085765, LOC104089485, LOC104091170, LOC104087841, LOC104092657, LOC104116241, LOC104117160, LOC104114457, LOC104110708, LOC104089868, LOC104085481, LOC104114738, LOC104098374, LOC104114249, LOC104115032, LOC104121015, LOC104101082, LOC104119852, LOC104097799, LOC104115907,
LOC104106197, LOC104095829, LOC104087759, LOC104088620, LOC104085585, LOC104094561, LOC104115169, LOC104116355, LOC104116825, LOC104116105, LOC104092734, LOC104089363, LOC104090897, LOC104114220, LOC104111068, LOC104106180, LOC104090217, LOC104112504, LOC104121353, LOC104103901, LOC104120070, LOC104108598, TRNAT-UGU

Regulon: LOC104090750 targets
